IMP biosynthesis via de novo pathway in Rubidibacter lacunae KORDI 51-2

Class: Purine metabolism. Proteins placed by automatic annotation (unreviewed entries).

Sub-pathway: IMP from 5-formamido-1-(5-phospho-D-ribosyl)imidazole-4-carboxamide
Step 1 of 1: IMP cyclohydrolase (EC 3.5.4.10); phosphoribosylaminoimidazolecarboxamide formyltransferase (EC 2.1.2.3). Genes: purH (KR51_00036370, U5DJJ1)
  IMP + H2O = 5-formamido-1-(5-phospho-D-ribosyl)imidazole-4-carboxamide [RHEA:18445]
  (6R)-10-formyltetrahydrofolate + 5-amino-1-(5-phospho-beta-D-ribosyl)imidazole-4-carboxamide = 5-formamido-1-(5-phospho-D-ribosyl)imidazole-4-carboxamide + (6S)-5,6,7,8-tetrahydrofolate [RHEA:22192]

Sub-pathway: N(1)-(5-phospho-D-ribosyl)glycinamide from 5-phospho-alpha-D-ribose 1-diphosphate
Step 1 of 2: amidophosphoribosyltransferase (EC 2.4.2.14). Genes: purF (KR51_00005690, U5DPE6)
  5-phospho-beta-D-ribosylamine + L-glutamate + diphosphate = 5-phospho-alpha-D-ribose 1-diphosphate + L-glutamine + H2O [RHEA:14905]
Step 2 of 2: phosphoribosylamine--glycine ligase (EC 6.3.4.13). Genes: purD (KR51_00037700, U5DER9)
  5-phospho-beta-D-ribosylamine + glycine + ATP = N(1)-(5-phospho-beta-D-ribosyl)glycinamide + ADP + phosphate + H(+) [RHEA:17453]

Sub-pathway: N(2)-formyl-N(1)-(5-phospho-D-ribosyl)glycinamide from N(1)-(5-phospho-D-ribosyl)glycinamide (10-formyl THF route)
Step 1 of 1: phosphoribosylglycinamide formyltransferase 1 (EC 2.1.2.2). Genes: purN (KR51_00022100, U5DKZ4)
  N(1)-(5-phospho-beta-D-ribosyl)glycinamide + (6R)-10-formyltetrahydrofolate = N(2)-formyl-N(1)-(5-phospho-beta-D-ribosyl)glycinamide + (6S)-5,6,7,8-tetrahydrofolate + H(+) [RHEA:15053]

Sub-pathway: 5-amino-1-(5-phospho-D-ribosyl)imidazole from N(2)-formyl-N(1)-(5-phospho-D-ribosyl)glycinamide
Step 1 of 2: phosphoribosylformylglycinamidine synthase (EC 6.3.5.3). Genes: purL (KR51_00028810, U5D7P2), purS (KR51_00031340, U5DG11)
  N(2)-formyl-N(1)-(5-phospho-beta-D-ribosyl)glycinamide + L-glutamine + ATP + H2O = 2-formamido-N(1)-(5-O-phospho-beta-D-ribosyl)acetamidine + L-glutamate + ADP + phosphate + H(+) [RHEA:17129]
Step 1 of 2: phosphoribosylformylglycinamidine synthase (EC 6.3.5.3); glutaminase (EC 3.5.1.2). Genes: purQ (KR51_00031360, U5D6C9)
  N(2)-formyl-N(1)-(5-phospho-beta-D-ribosyl)glycinamide + L-glutamine + ATP + H2O = 2-formamido-N(1)-(5-O-phospho-beta-D-ribosyl)acetamidine + L-glutamate + ADP + phosphate + H(+) [RHEA:17129]
  L-glutamine + H2O = L-glutamate + NH4(+) [RHEA:15889]
Step 2 of 2: phosphoribosylformylglycinamidine cyclo-ligase (EC 6.3.3.1). Genes: purM (KR51_00029920, U5DFS4)
  2-formamido-N(1)-(5-O-phospho-beta-D-ribosyl)acetamidine + ATP = 5-amino-1-(5-phospho-beta-D-ribosyl)imidazole + ADP + phosphate + H(+) [RHEA:23032]

Sub-pathway: 5-amino-1-(5-phospho-D-ribosyl)imidazole-4-carboxylate from 5-amino-1-(5-phospho-D-ribosyl)imidazole (N5-CAIR route)
Step 1 of 2: 5-(carboxyamino)imidazole ribonucleotide synthase (EC 6.3.4.18). Genes: purK (KR51_00005810, U5DDZ8)
  5-amino-1-(5-phospho-beta-D-ribosyl)imidazole + hydrogencarbonate + ATP = 5-carboxyamino-1-(5-phospho-D-ribosyl)imidazole + ADP + phosphate + 2 H(+) [RHEA:19317]
Step 2 of 2: 5-(carboxyamino)imidazole ribonucleotide mutase (EC 5.4.99.18). Genes: purE (KR51_00017680, U5DPC4)
  5-carboxyamino-1-(5-phospho-D-ribosyl)imidazole + H(+) = 5-amino-1-(5-phospho-D-ribosyl)imidazole-4-carboxylate [RHEA:13193]

Sub-pathway: 5-amino-1-(5-phospho-D-ribosyl)imidazole-4-carboxamide from 5-amino-1-(5-phospho-D-ribosyl)imidazole-4-carboxylate
Step 1 of 2: phosphoribosylaminoimidazolesuccinocarboxamide synthase (EC 6.3.2.6). Genes: purC (KR51_00009790, U5DKX4)
  5-amino-1-(5-phospho-D-ribosyl)imidazole-4-carboxylate + L-aspartate + ATP = (2S)-2-[5-amino-1-(5-phospho-beta-D-ribosyl)imidazole-4-carboxamido]succinate + ADP + phosphate + 2 H(+) [RHEA:22628]
Step 2 of 2: adenylosuccinate lyase (EC 4.3.2.2). Genes: KR51_00027750 (U5DGQ7)
  (2S)-2-[5-amino-1-(5-phospho-beta-D-ribosyl)imidazole-4-carboxamido]succinate = 5-amino-1-(5-phospho-beta-D-ribosyl)imidazole-4-carboxamide + fumarate [RHEA:23920]
  N(6)-(1,2-dicarboxyethyl)-AMP = fumarate + AMP [RHEA:16853]

Sub-pathway: formate from 10-formyl-5,6,7,8-tetrahydrofolate
Step 1 of 1: formyltetrahydrofolate deformylase (EC 3.5.1.10). Genes: purU (KR51_00033590, U5DEN9)
  (6R)-10-formyltetrahydrofolate + H2O = (6S)-5,6,7,8-tetrahydrofolate + formate + H(+) [RHEA:19833]
